EMBL GEMs Fibrobacter succinogenes subsp succinogenes S85: genome-scale metabolic model of Fibrobacter succinogenes subsp succinogenes S85
Built automatically with CarveMe from the RefSeq genome (Machado et al. 2018, PMID 30192979).

The model has 1280 reactions, 988 metabolites and 522 genes. Metabolites by compartment: cytosol 703, periplasm 157, extracellular space 128.
The model file names no subsystems; reactions are grouped by the subsystem or pathway that their identifiers have in BiGG, VMH, KEGG or MetaCyc, so a group may be only a fragment of its pathway.

Subsystems (reactions, genes):
- Exchange and demand reactions: 128, 0
- Glycerophospholipid metabolism: 127, 14
- Cofactor and Prosthetic Group Biosynthesis: 103, 86
- Cell Envelope Biosynthesis: 95, 37
- Transport, Inner Membrane: 90, 32
- Nucleotide Salvage Pathway: 81, 44
- Transport, Outer Membrane Porin: 57, 3
- Alternate Carbon Metabolism: 54, 41
- Transport: 51, 39
- Arginine and proline metabolism: 23, 19
- Transport, extracellular: 23, 11
- Purine and Pyrimidine Biosynthesis: 22, 22
- Tyrosine, Tryptophan, and Phenylalanine Metabolism: 22, 21
- Inorganic Ion Transport and Metabolism: 19, 17
- Glycolysis / Gluconeogenesis: 19, 18
- Transport, Outer Membrane: 18, 8
- Membrane Lipid Metabolism: 17, 9
- Folate Metabolism: 15, 8
- Lipopolysaccharide Biosynthesis / Recycling: 15, 9
- Valine, leucine, and isoleucine metabolism: 14, 11
- Reactions with no subsystem: 14, 17
- Murein Recycling: 13, 10
- Cysteine Metabolism: 13, 19
- Methionine Metabolism: 13, 11
- Amino Acid Metabolism: 12, 9
- Histidine metabolism: 11, 11
- Murein Biosynthesis: 11, 6
- Threonine and Lysine Metabolism: 9, 9
- Membrane Metabolism: 9, 0
- Aromatic Compound degradation: 8, 0
- Pyruvate metabolism: 7, 10
- Alanine and Aspartate Metabolism: 7, 9
- Pentose phosphate pathway: 7, 4
- Glutamate metabolism: 7, 5
- Amino acids and related molecules: 7, 7
- Vitamins and Cofactor Biosynthesis: 6, 6
- Aromatic Compounds Degradation, B Ketoadipate pathway: 5, 1
- Citric Acid Cycle: 5, 5
- Nitrogen metabolism: 5, 2
- Fatty Acid Metabolism: 5, 0
- Glucan Metabolism: 5, 2
- Cellulose Metabolism: 4, 2
- Glycine and Serine Metabolism: 4, 5
- Anaplerotic Reactions: 4, 7
- Riboflavin metabolism: 3, 3
- Nucleotides and nucleic acids: 3, 2
- Lysine biosynthesis: 3, 2
- Nucleotide Metabolism: 3, 3
- Carbohydrates and related molecules: 3, 3
- Purine metabolism: 3, 2
- Folate biosynthesis: 3, 2
- Energy Metabolism: 3, 1
- Central Metabolism: 3, 5
- Glyoxylate and dicarboxylate metabolism: 3, 1
- Glycine, serine, alanine, and threonine metabolism: 3, 2
- PHAs Metabolism: 2, 1
- Lipids: 2, 1
- Fatty Acid Degradation: 2, 1
- Propanoate metabolism: 2, 2
- Coenzymes and prosthetic groups: 2, 2
- Tryptophan metabolism: 2, 2
- Alternate Carbon and Nitrogen source, Amines and Polyamines Metabolism: 2, 1
- Fatty acid synthesis: 2, 0
- Pyrimidine metabolism: 2, 1
- Polyprenyl Metabolism: 2, 1
- Galactose metabolism: 2, 1
- Methylglyoxal Metabolism: 2, 0
- Laminarine Metabolism: 2, 1
- Oxidative Phosphorylation: 2, 3
- NAD Metabolism: 2, 4
- Biomass and maintenance functions: 2, 3
- Sulfur metabolism: 2, 0
- Xylan Metabolism: 2, 1
- Pentose and glucuronate interconversions: 1, 1
- Aminosugars metabolism: 1, 0
- IMP Biosynthesis: 1, 2
- Redox Metabolism: 1, 1
- Starch metabolism: 1, 1
- ATP-driven transport: 1, 3
- Other Amino Acid Metabolism: 1, 1
- Transport, ABC system: 1, 0
- UTP/CTP de novo Synthesis: 1, 1
- Fatty acid activation: 1, 1
- Glycerolipid metabolism: 1, 1
- Glyoxylate Metabolism: 1, 0
- Glycogen Metabolism: 1, 1
- Glutathione metabolism: 1, 1
- Butanoate metabolism: 1, 0
- Starch and sucrose metabolism: 1, 1
- Fructose and mannose metabolism: 1, 1
- Terpenoid backbone biosynthesis: 1, 1
- Photosynthesis: 1, 1
- Inositol phosphate metabolism: 1, 1
- Photorespiration/Glyoxylate Degredation: 1, 1
- Aromatic Acid Breakdown: 1, 1
- Vitamin B6 metabolism: 1, 1
- Nucleotides: 1, 2
- Sulfur Cysteine and methionine metabolism: 1, 0
- Lipopolysaccharide biosynthesis: 1, 1
- Aminosugar metabolism: 1, 1

Biomass reaction Biomass reaction: 0.000215957 10-Formyltetrahydrofolate + 0.497466 L-Alanine + 0.000215957 S-Adenosyl-L-methionine + 0.286451 L-Arginine + 0.233442 L-Asparagine + 0.233442 L-Aspartate + 52.4155 ATP + 0.00504062 Calcium + 0.00504062 Chloride + 0.000557809 Coenzyme A + 9.68419e-05 Co2+ + 0.129292 CTP + 0.000686609 Cu2+ + 0.0886878 L-Cysteine + 0.0253397 DATP + 0.0261638 DCTP + 0.0261638 DGTP + 0.0253397 DTTP + 0.000215957 Flavin adenine dinucleotide oxidized + 0.00650293 Fe2+ + 0.00756142 Fe3+ + 0.254849 L-Glutamine + 0.254849 L-Glutamate + 0.59329 Glycine + 0.208303 GTP + 47.0666 H2O + 0.0917461 L-Histidine + 0.281354 L-Isoleucine + 0.189029 Potassium + 0.436303 L-Leucine + 0.332324 L-Lysine + 0.148832 L-Methionine + 0.00840103 Magnesium + 0.000215957 5,10-Methylenetetrahydrofolate + 0.000669178 Mn2+ + 9.68419e-05 Menaquinol 8 + 0.00177318 Nicotinamide adenine dinucleotide + 0.000432883 Nicotinamide adenine dinucleotide phosphate + 0.179414 L-Phenylalanine + 0.214074 L-Proline + 0.000215957 Pyridoxal 5'-phosphate + 0.000215957 Riboflavin + 0.208977 L-Serine + 0.004201 Sulfate + 0.000215957 5,6,7,8-Tetrahydrofolate + 0.000215957 Thiamine diphosphate + 0.245675 L-Threonine + 0.0550478 L-Tryptophan + 0.133541 L-Tyrosine + 0.0968419 Undecaprenyl-diphospho-N-acetylmuramoyl-(N-acetylglucosamine)-L-ala-D-glu-meso-2,6-diaminopimeloyl-D-ala-D-ala + 0.139553 UTP + 0.409798 L-Valine + 0.000330231 Zinc => 52.2462 ADP + 52.2462 H+ + 52.242 Phosphate + 0.749462 Diphosphate